1944636.3 (emmamglass/ProbioticsAndWomensHealth): Nicotinate and nicotinamide metabolism
Organism: Parabacteroides provencensis
15 reactions and 17 genes.
The model file names no subsystems; reactions are grouped by the subsystem or pathway that their identifiers have in BiGG, VMH, KEGG or MetaCyc, so a group may be only a fragment of its pathway.
Gene identifiers with a prefix, such as bcae:A4V03_18315, appear to be sequence matches in KEGG and can belong to other species.

1. L-Aspartate Oxidase (rxn20003_c), EC 1.4.3.16
   O2 + L-Aspartate => Iminoaspartate + H2O2  (cytosol)
   Genes: bcae:A4V03_18315

2. Quinolinate Synthase (rxn20661_c), EC 2.5.1.72
   Glycerone-phosphate + Iminoaspartate => 2 H2O + Phosphate + H+ + Quinolinate  (cytosol)
   Genes: saga:M5M_19155 or pdi:BDI_3014

3. Rxnbwi-19.X (rxn38696_c), EC 2.7.1.23
   ATP + NAD <=> NADP + ADP + H+  (cytosol)
   Genes: ase:ACPL_6857 or pdi:BDI_1543 or afs:AFR_33235

4. NAD diphosphatase (rxn38181_c), EC 3.6.1.22, 3.6.1.9
   H2O + NAD => AMP + 2 H+ + Nicotinamide ribonucleotide  (cytosol)
   Genes: pbt:ING2E5B_0323

5. Atp:Nicotinamide-Nucleotide Adenylyltransferase, Nucleus (rxn35311_c), EC 2.7.7.1, 2.7.7.18
   Nicotinamide ribonucleotide + ATP <=> NAD + PPi  (cytosol)
   Genes: pdi:BDI_0155 or bba:Bd3846

6. Nicotinamide ribonucleotide phosphohydrolase (rxn30860_c), EC 3.1.3.5
   H2O + Nicotinamide ribonucleotide <=> Phosphate + N-Ribosylnicotinamide  (cytosol)
   Genes: bcac:CGC64_00445 or pdi:BDI_2635 or gpa:GPA_27650

7. N-ribosylnicotinamide ribohydrolase (rxn15165_c), EC 3.2.2.-, 3.2.2.1
   N-Ribosylnicotinamide + H2O => Nicotinamide + beta-D-Ribofuranose + H+  (cytosol)
   Genes: pdi:BDI_1655

8. N-Ribosylnicotinamide:orthophosphate ribosyltransferase (rxn01646_c), EC 2.4.2.1
   Phosphate + N-Ribosylnicotinamide <=> H+ + Nicotinamide + Ribose 1-phosphate  (cytosol)
   Genes: parc:CI960_09140

9. Nicotinate D-ribonucleoside:orthophosphate ribosyltransferase (rxn01647_c), EC 2.4.2.1
   Nicotinate D-ribonucleoside + Phosphate <=> Niacin + H+ + Ribose 1-phosphate  (cytosol)
   Genes: parc:CI960_09140

10. Nicotinate Phosphoribosyltransferase (rxn31946_c), EC 2.4.2.11
   PPi + Nicotinate ribonucleotide <=> PRPP + Niacin  (cytosol)
   Genes: osp:Odosp_1097

11. Nicotinamide-D-ribonucleotide amidohydrolase (rxn01669_c), EC 3.5.1.42
   H2O + Nicotinamide ribonucleotide <=> NH3 + Nicotinate ribonucleotide  (cytosol)
   Genes: tfo:BFO_0841

12. Atp:Nicotinamide-Nucleotide Adenylyltransferase, Nucleus (rxn35310_c), EC 2.7.7.1, 2.7.7.18
   Nicotinate ribonucleotide + ATP => Deamido-NAD + PPi  (cytosol)
   Genes: pdi:BDI_0155 or bba:Bd3846

13. Nad(+) Synthase (Glutamine-Hydrolysing) (rxn33083_c), EC 6.3.5.1
   H2O + ATP + L-Glutamine + Deamido-NAD => NAD + PPi + AMP + L-Glutamate + 2 H+  (cytosol)
   Genes: parc:CI960_05085

14. Deamino-NAD+ nucleotidohydrolase (rxn02154_c), EC 3.6.1.22, 3.6.1.9
   H2O + Deamido-NAD <=> AMP + 2 H+ + Nicotinate ribonucleotide  (cytosol)
   Genes: pbt:ING2E5B_0323

15. Nicotinate D-ribonucleotide phosphohydrolase (rxn02400_c), EC 3.1.3.5
   H2O + Nicotinate ribonucleotide => Nicotinate D-ribonucleoside + Phosphate  (cytosol)
   Genes: bcac:CGC64_00445 or pdi:BDI_2635 or gpa:GPA_27650